# Purine metabolism - Dechloromonas aromatica
KEGG pathway dar00230
Organism: Dechloromonas aromatica (Prokaryotes > Bacteria > Betaproteobacteria > Dechloromonas)
Genes are placed on KEGG's reference pathway by orthology. The organism may not use every step.
Class: Metabolism > Nucleotide metabolism

[De novo purine biosynthesis, PRPP + glutamine => IMP (module M00048, complete in this genome)]
(1) 5-Phospho-alpha-D-ribose 1-diphosphate + L-Glutamine => 5-Phosphoribosylamine. 5-Phosphoribosylamine + Diphosphate + L-Glutamate <=> L-Glutamine + 5-Phospho-alpha-D-ribose 1-diphosphate + H2O (R01072, EC 2.4.2.14). Catalysed by amidophosphoribosyltransferase: Daro_0876.
(2) 5-Phosphoribosylamine => 5'-Phosphoribosylglycinamide. ATP + 5-Phosphoribosylamine + Glycine <=> ADP + Orthophosphate + 5'-Phosphoribosylglycinamide (R04144, EC 6.3.4.13). Catalysed by phosphoribosylamine---glycine ligase: Daro_3668.
(3) 5'-Phosphoribosylglycinamide => 5'-Phosphoribosyl-N-formylglycinamide. 10-Formyltetrahydrofolate + 5'-Phosphoribosylglycinamide <=> Tetrahydrofolate + 5'-Phosphoribosyl-N-formylglycinamide (R04325, EC 2.1.2.2). Catalysed by phosphoribosylglycinamide formyltransferase 1: Daro_3161. Alternatively: Formate + ATP + 5'-Phosphoribosylglycinamide <=> ADP + Orthophosphate + 5'-Phosphoribosyl-N-formylglycinamide (R06974, EC 6.3.1.21). Catalysed by phosphoribosylglycinamide formyltransferase 2: Daro_3552.
(4) 5'-Phosphoribosyl-N-formylglycinamide => 2-(Formamido)-N1-(5'-phosphoribosyl)acetamidine. ATP + 5'-Phosphoribosyl-N-formylglycinamide + L-Glutamine + H2O <=> ADP + Orthophosphate + 2-(Formamido)-N1-(5'-phosphoribosyl)acetamidine + L-Glutamate (R04463, EC 6.3.5.3). Catalysed by phosphoribosylformylglycinamidine synthase: Daro_1925.
(5) 2-(Formamido)-N1-(5'-phosphoribosyl)acetamidine => Aminoimidazole ribotide. ATP + 2-(Formamido)-N1-(5'-phosphoribosyl)acetamidine <=> ADP + Orthophosphate + Aminoimidazole ribotide (R04208, EC 6.3.3.1). Catalysed by phosphoribosylformylglycinamidine cyclo-ligase: Daro_3174.
(6) Aminoimidazole ribotide => 5-Carboxyamino-1-(5-phospho-D-ribosyl)imidazole. ATP + Aminoimidazole ribotide + HCO3- <=> ADP + Orthophosphate + 5-Carboxyamino-1-(5-phospho-D-ribosyl)imidazole (R07404, EC 6.3.4.18). Catalysed by 5-(carboxyamino)imidazole ribonucleotide synthase: Daro_0451.
(7) 5-Carboxyamino-1-(5-phospho-D-ribosyl)imidazole <=> 1-(5-Phospho-D-ribosyl)-5-amino-4-imidazolecarboxylate (R07405, EC 5.4.99.18). Catalysed by 5-(carboxyamino)imidazole ribonucleotide mutase: Daro_0449.
(8) 1-(5-Phospho-D-ribosyl)-5-amino-4-imidazolecarboxylate <=> 1-(5'-Phosphoribosyl)-5-amino-4-(N-succinocarboxamide)-imidazole. ATP + 1-(5-Phospho-D-ribosyl)-5-amino-4-imidazolecarboxylate + L-Aspartate <=> ADP + Orthophosphate + 1-(5'-Phosphoribosyl)-5-amino-4-(N-succinocarboxamide)-imidazole (R04591, EC 6.3.2.6). Catalysed by phosphoribosylaminoimidazole-succinocarboxamide synthase: Daro_3640.
(9) 1-(5'-Phosphoribosyl)-5-amino-4-(N-succinocarboxamide)-imidazole <=> 1-(5'-Phosphoribosyl)-5-amino-4-imidazolecarboxamide. 1-(5'-Phosphoribosyl)-5-amino-4-(N-succinocarboxamide)-imidazole <=> Fumarate + 1-(5'-Phosphoribosyl)-5-amino-4-imidazolecarboxamide (R04559, EC 4.3.2.2). Catalysed by adenylosuccinate lyase: Daro_3288.
(10) 1-(5'-Phosphoribosyl)-5-amino-4-imidazolecarboxamide => 1-(5'-Phosphoribosyl)-5-formamido-4-imidazolecarboxamide. 10-Formyltetrahydrofolate + 1-(5'-Phosphoribosyl)-5-amino-4-imidazolecarboxamide <=> Tetrahydrofolate + 1-(5'-Phosphoribosyl)-5-formamido-4-imidazolecarboxamide (R04560, EC 2.1.2.3). Catalysed by phosphoribosylaminoimidazolecarboxamide formyltransferase / IMP cyclohydrolase: Daro_3667.
(11) 1-(5'-Phosphoribosyl)-5-formamido-4-imidazolecarboxamide <=> IMP. IMP + H2O <=> 1-(5'-Phosphoribosyl)-5-formamido-4-imidazolecarboxamide (R01127, EC 3.5.4.10). Catalysed by phosphoribosylaminoimidazolecarboxamide formyltransferase / IMP cyclohydrolase: Daro_3667.

[Guanine ribonucleotide biosynthesis, IMP => GDP,GTP (module M00050, complete in this genome)]
(1) IMP => Xanthosine 5'-phosphate. IMP + NAD+ + H2O <=> Xanthosine 5'-phosphate + NADH + H+ (R01130, EC 1.1.1.205). Catalysed by IMP dehydrogenase: Daro_2338.
(2) Xanthosine 5'-phosphate => GMP. ATP + Xanthosine 5'-phosphate + Ammonia <=> AMP + Diphosphate + GMP (R01230, EC 6.3.5.2). Catalysed by GMP synthase (glutamine-hydrolysing): Daro_2337. Alternatively: ATP + Xanthosine 5'-phosphate + L-Glutamine + H2O <=> AMP + Diphosphate + GMP + L-Glutamate (R01231, EC 6.3.5.2). Catalysed by GMP synthase (glutamine-hydrolysing): Daro_2337.
(3) GMP <=> GDP. ATP + GMP <=> ADP + GDP (R00332, EC 2.7.4.8). Catalysed by guanylate kinase: Daro_3845.
(4) GDP <=> GTP. ATP + GDP <=> ADP + GTP (R00330, EC 2.7.4.6). Catalysed by nucleoside-diphosphate kinase: Daro_2989.

[Adenine ribonucleotide biosynthesis, IMP => ADP,ATP (module M00049, complete in this genome)]
(1) IMP => N6-(1,2-Dicarboxyethyl)-AMP. GTP + IMP + L-Aspartate <=> GDP + Orthophosphate + N6-(1,2-Dicarboxyethyl)-AMP (R01135, EC 6.3.4.4). Catalysed by adenylosuccinate synthase: Daro_2974.
(2) N6-(1,2-Dicarboxyethyl)-AMP => AMP. N6-(1,2-Dicarboxyethyl)-AMP <=> Fumarate + AMP (R01083, EC 4.3.2.2). Catalysed by adenylosuccinate lyase: Daro_3288.
(3) AMP <=> ADP. ATP + AMP <=> 2 ADP (R00127, EC 2.7.4.3). Catalysed by adenylate kinase: Daro_3205.
(4) ADP <=> ATP. ATP + NDP <=> ADP + Nucleoside triphosphate (R00331, EC 2.7.4.6). Catalysed by nucleoside-diphosphate kinase: Daro_2989.

[Deoxyribonucleotide biosynthesis, ADP/GDP/CDP/UDP => dATP/dGTP/dCTP/dUTP (module M00053, partly present)]
(1) ADP => dADP. dADP + Thioredoxin disulfide + H2O <=> Thioredoxin + ADP (R02017, EC 1.17.4.1). Catalysed by ribonucleoside-diphosphate reductase alpha chain: Daro_0964.
(2) dADP <=> dATP. ATP + dADP <=> ADP + dATP (R01137, EC 2.7.4.6). Catalysed by nucleoside-diphosphate kinase: Daro_2989.
(3) New starting compound: GDP => dGDP. dGDP + Thioredoxin disulfide + H2O <=> GDP + Thioredoxin (R02019, EC 1.17.4.1). Catalysed by ribonucleoside-diphosphate reductase alpha chain: Daro_0964.
(4) dGDP <=> dGTP. ATP + dGDP <=> ADP + dGTP (R01857, EC 2.7.4.6). Catalysed by nucleoside-diphosphate kinase: Daro_2989.
(5) New starting compound: CDP => dCDP. dCDP + Thioredoxin disulfide + H2O <=> Thioredoxin + CDP (R02024, EC 1.17.4.1). Catalysed by ribonucleoside-diphosphate reductase alpha chain: Daro_0964.
(6) dCDP => dCTP. ATP + dCDP <=> ADP + dCTP (R02326, EC 2.7.4.6). Catalysed by nucleoside-diphosphate kinase: Daro_2989.
(7) New starting compound: UDP => dUDP. dUDP + Thioredoxin disulfide + H2O <=> Thioredoxin + UDP (R02018, EC 1.17.4.1). Catalysed by ribonucleoside-diphosphate reductase alpha chain: Daro_0964.
(8) dUDP => dUTP. ATP + dUDP <=> ADP + dUTP (R02331, EC 2.7.4.6). Catalysed by nucleoside-diphosphate kinase: Daro_2989.

[Adenine ribonucleotide degradation, AMP => Urate (module M00958, partly present)]
(1) AMP => IMP. Reaction R00181. No gene is listed for this step.
(2) IMP => Inosine. IMP + H2O <=> Inosine + Orthophosphate (R01126, EC 3.1.3.5). Catalysed by 5'/3'-nucleotidase: Daro_2524.
(3) From the substrate of step 1: AMP => Adenosine. AMP + H2O <=> Adenosine + Orthophosphate (R00183, EC 3.1.3.5). Catalysed by 5'/3'-nucleotidase: Daro_2524.
(4) Adenosine => Inosine. Adenosine + H2O <=> Inosine + Ammonia (R01560, EC 3.5.4.4). Catalysed by purine-nucleoside/S-methyl-5'-thioadenosine phosphorylase / adenosine deaminase: Daro_1605.
(5) Inosine <=> Hypoxanthine. Inosine + Orthophosphate <=> Hypoxanthine + alpha-D-Ribose 1-phosphate (R01863, EC 2.4.2.1). Catalysed by purine-nucleoside/S-methyl-5'-thioadenosine phosphorylase / adenosine deaminase: Daro_1605; purine/pyrimidine-nucleoside phosphorylase: Daro_3029.
(6) Hypoxanthine => Xanthine. Reaction R01768 or R01769. No gene is listed for this step.
(7) Xanthine => Urate. Reaction R02103 or R02107. No gene is listed for this step.

[Guanine ribonucleotide degradation, GMP => Urate (module M00959, partly present)]
(1) GMP => Guanosine. GMP + H2O <=> Guanosine + Orthophosphate (R01227, EC 3.1.3.5). Catalysed by 5'/3'-nucleotidase: Daro_2524.
(2) Guanosine <=> Guanine. Guanosine + Orthophosphate <=> Guanine + alpha-D-Ribose 1-phosphate (R02147, EC 2.4.2.1). Catalysed by purine-nucleoside/S-methyl-5'-thioadenosine phosphorylase / adenosine deaminase: Daro_1605; purine/pyrimidine-nucleoside phosphorylase: Daro_3029.
(3) Guanine => Xanthine. Guanine + H2O <=> Xanthine + Ammonia (R01676, EC 3.5.4.3). Catalysed by guanine deaminase: Daro_1731.
(4) Xanthine => Urate. Reaction R02103 or R02107. No gene is listed for this step.

[Further reactions]
  D-Ribose 5-phosphate => 5-Phospho-alpha-D-ribose 1-diphosphate. ATP + D-Ribose 5-phosphate <=> AMP + 5-Phospho-alpha-D-ribose 1-diphosphate (R01049, EC 2.7.6.1). Catalysed by ribose-phosphate pyrophosphokinase: Daro_3730.
  Hypoxanthine => IMP. IMP + Diphosphate <=> Hypoxanthine + 5-Phospho-alpha-D-ribose 1-diphosphate (R01132, EC 2.4.2.8). Catalysed by hypoxanthine phosphoribosyltransferase: Daro_1736.
  dAMP <=> dADP. ATP + dAMP <=> ADP + dADP (R01547, EC 2.7.4.3). Catalysed by adenylate kinase: Daro_3205.
  dAMP <=> Deoxyadenosine. dAMP + H2O <=> Deoxyadenosine + Orthophosphate (R02088, EC 3.1.3.5). Catalysed by 5'/3'-nucleotidase: Daro_2524.
  Adenosine <=> AMP. ATP + Adenosine <=> ADP + AMP (R00185, EC 2.7.1.20). Catalysed by adenosine kinase: Daro_3935.
  Adenosine <=> Adenine. Adenosine + Orthophosphate <=> Adenine + alpha-D-Ribose 1-phosphate (R01561, EC 2.4.2.1). Catalysed by purine-nucleoside/S-methyl-5'-thioadenosine phosphorylase / adenosine deaminase: Daro_1605; purine/pyrimidine-nucleoside phosphorylase: Daro_3029.
  Xanthine => Xanthosine 5'-phosphate. Xanthosine 5'-phosphate + Diphosphate <=> Xanthine + 5-Phospho-alpha-D-ribose 1-diphosphate (R02142, EC 2.4.2.8). Catalysed by hypoxanthine phosphoribosyltransferase: Daro_1736.
  Xanthosine 5'-phosphate => Xanthosine. Xanthosine 5'-phosphate + H2O <=> Xanthosine + Orthophosphate (R02719, EC 3.1.3.5). Catalysed by 5'/3'-nucleotidase: Daro_2524.
  Xanthosine <=> Xanthine. Xanthosine + Orthophosphate <=> Xanthine + alpha-D-Ribose 1-phosphate (R02297, EC 2.4.2.1). Catalysed by purine/pyrimidine-nucleoside phosphorylase: Daro_3029.
  Urea => HCO3- + Ammonia. Urea + 2 H2O <=> HCO3- + 2 Ammonia (R13420, EC 3.5.1.5). Catalysed by urease subunit alpha: Daro_1427; urease subunit beta: Daro_1428; urease subunit gamma: Daro_1429.
  P1,P4-Bis(5'-adenosyl)tetraphosphate => ADP. P1,P4-Bis(5'-adenosyl)tetraphosphate + H2O <=> 2 ADP (R00125, EC 3.6.1.41). Catalysed by bis(5'-nucleosyl)-tetraphosphatase (symmetrical): Daro_3932.
  ATP => 3',5'-Cyclic AMP. ATP <=> 3',5'-Cyclic AMP + Diphosphate (R00089, EC 4.6.1.1). Catalysed by adenylate cyclase: Daro_1897, Daro_1993, Daro_3414, Daro_4144.
  Guanine => GMP. GMP + Diphosphate <=> Guanine + 5-Phospho-alpha-D-ribose 1-diphosphate (R01229, EC 2.4.2.8). Catalysed by hypoxanthine phosphoribosyltransferase: Daro_1736.
  dGTP => dGMP. dGTP + H2O <=> dGMP + Diphosphate (R01855, EC 3.6.1.-). Catalysed by XTP/dITP diphosphohydrolase: Daro_3852.
  dGMP <=> Deoxyguanosine. dGMP + H2O <=> Deoxyguanosine + Orthophosphate (R01968, EC 3.1.3.5). Catalysed by 5'/3'-nucleotidase: Daro_2524.
  dGMP <=> dGDP. ATP + dGMP <=> ADP + dGDP (R02090, EC 2.7.4.8). Catalysed by guanylate kinase: Daro_3845.
  N6-Succino-2-amino-2'-deoxyadenylate => dZMP. N6-Succino-2-amino-2'-deoxyadenylate <=> dZMP + Fumarate (R12851, EC 4.3.2.2). Catalysed by adenylosuccinate lyase: Daro_3288.
  dZMP => dZDP. dZMP + ATP <=> dZDP + ADP (R12852, EC 2.7.4.8). Catalysed by guanylate kinase: Daro_3845.
  dZDP => dZTP. dZDP + ATP <=> dZTP + ADP (R12853, EC 2.7.4.6). Catalysed by nucleoside-diphosphate kinase: Daro_2989.
  dGTP => Deoxyguanosine. dGTP + H2O <=> Deoxyguanosine + Triphosphate (R01856, EC 3.1.5.1). Catalysed by dGTPase: Daro_1938.
  GTP => Guanosine 3'-diphosphate 5'-triphosphate. ATP + GTP <=> AMP + Guanosine 3'-diphosphate 5'-triphosphate (R00429, EC 2.7.6.5). Catalysed by GTP pyrophosphokinase: Daro_2827; GTP diphosphokinase / guanosine-3',5'-bis(diphosphate) 3'-diphosphatase: Daro_3843.
  Guanosine 3'-diphosphate 5'-triphosphate <=> Guanosine 3',5'-bis(diphosphate). Guanosine 3'-diphosphate 5'-triphosphate + H2O <=> Guanosine 3',5'-bis(diphosphate) + Orthophosphate (R03409, EC 3.6.1.11, 3.6.1.40). Catalysed by exopolyphosphatase / guanosine-5'-triphosphate,3'-diphosphate pyrophosphatase: Daro_1205.
  Guanosine 3',5'-bis(diphosphate) <=> GDP. Guanosine 3',5'-bis(diphosphate) + H2O <=> GDP + Diphosphate (R00336, EC 3.1.7.2). Catalysed by GTP diphosphokinase / guanosine-3',5'-bis(diphosphate) 3'-diphosphatase: Daro_3843.
  GTP => 3',5'-Cyclic GMP. GTP <=> 3',5'-Cyclic GMP + Diphosphate (R00434, EC 4.6.1.1). Catalysed by adenylate cyclase: Daro_1897, Daro_1993, Daro_3414, Daro_4144.
  IDP <=> ITP. ATP + IDP <=> ADP + ITP (R00722, EC 2.7.4.6). Catalysed by nucleoside-diphosphate kinase: Daro_2989.
  ITP => IMP. ITP + H2O <=> IMP + Diphosphate (R00720, EC 3.6.1.66). Catalysed by XTP/dITP diphosphohydrolase: Daro_3852.
  ADP-ribose => D-Ribose 5-phosphate. ADP-ribose + H2O <=> AMP + D-Ribose 5-phosphate (R01054, EC 3.6.1.13, 3.6.1.-). Catalysed by ADP-ribose diphosphatase: Daro_0963.
  alpha-D-Ribose 1-phosphate <=> D-Ribose 5-phosphate (R01057, EC 5.4.2.2). Catalysed by phosphoglucomutase: Daro_1444; phosphomannomutase / phosphoglucomutase: Daro_3299.
  XTP => Xanthosine 5'-phosphate. XTP + H2O <=> Xanthosine 5'-phosphate + Diphosphate (R02720, EC 3.6.1.66). Catalysed by XTP/dITP diphosphohydrolase: Daro_3852.
  dIDP <=> dITP. ATP + dIDP <=> ADP + dITP (R03530, EC 2.7.4.6). Catalysed by nucleoside-diphosphate kinase: Daro_2989.
  dITP => 2'-Deoxyinosine 5'-phosphate. dITP + H2O <=> 2'-Deoxyinosine 5'-phosphate + Diphosphate (R03531, EC 3.6.1.66). Catalysed by XTP/dITP diphosphohydrolase: Daro_3852.
  3'-AMP => Adenosine. 3'-AMP + H2O <=> Adenosine + Orthophosphate (R01562, EC 3.1.3.6). Catalysed by 5'/3'-nucleotidase: Daro_2524.
  Guanosine 3'-phosphate => Guanosine. Guanosine 3'-phosphate + H2O <=> Guanosine + Orthophosphate (R02148, EC 3.1.3.6). Catalysed by 5'/3'-nucleotidase: Daro_2524.
  Sulfate => Adenylyl sulfate. ATP + Sulfate <=> Diphosphate + Adenylyl sulfate (R00529, EC 2.7.7.4). Catalysed by sulfate adenylyltransferase subunit 1: Daro_2945; sulfate adenylyltransferase subunit 2: Daro_2944.

[Modules complete in this genome]
  De novo purine biosynthesis, PRPP + glutamine => IMP (M00048)
  Adenine ribonucleotide biosynthesis, IMP => ADP,ATP (M00049)
  Guanine ribonucleotide biosynthesis, IMP => GDP,GTP (M00050)
  PRPP biosynthesis, ribose-5P => PRPP (M00005)
